NAD(+) biosynthesis in Geofilum rubicundum JCM 15548

Class: Cofactor biosynthesis. Proteins placed by automatic annotation (unreviewed entries).

Sub-pathway: iminoaspartate from L-aspartate (oxidase route)
Step 1 of 1: L-aspartate oxidase (EC 1.4.3.16). Genes: JCM15548_11501 (A0A0E9LW15)
  L-aspartate + O2 = iminosuccinate + H2O2 [RHEA:25876]

Sub-pathway: nicotinate D-ribonucleotide from nicotinate
Step 1 of 1: nicotinate phosphoribosyltransferase (EC 6.3.4.21). Genes: pncB (JCM15548_1711, A0A0E9LUQ8)
  5-phospho-alpha-D-ribose 1-diphosphate + nicotinate + ATP + H2O = nicotinate beta-D-ribonucleotide + ADP + phosphate + diphosphate [RHEA:36163]

Sub-pathway: quinolinate from iminoaspartate
Step 1 of 1: quinolinate synthase (EC 2.5.1.72). Genes: nadA (JCM15548_13652, A0A0E9M163)
  iminosuccinate + dihydroxyacetone phosphate = quinolinate + phosphate + 2 H2O + H(+) [RHEA:25888]

Sub-pathway: nicotinate D-ribonucleotide from quinolinate
Step 1 of 1: nicotinate-nucleotide diphosphorylase (carboxylating) (EC 2.4.2.19). Genes: JCM15548_13286 (A0A0E9LZH4)
  nicotinate beta-D-ribonucleotide + CO2 + diphosphate = quinolinate + 5-phospho-alpha-D-ribose 1-diphosphate + 2 H(+) [RHEA:12733]

Sub-pathway: deamido-NAD(+) from nicotinate D-ribonucleotide
Step 1 of 1: nicotinate-nucleotide adenylyltransferase (EC 2.7.7.18). Genes: nadD (JCM15548_13063, A0A0E9LYU0)
  nicotinate beta-D-ribonucleotide + ATP + H(+) = deamido-NAD(+) + diphosphate [RHEA:22860]

Sub-pathway: NAD(+) from deamido-NAD(+) (L-Gln route)
Step 1 of 1: NAD(+) synthase (glutamine-hydrolyzing) (EC 6.3.5.1). Genes: JCM15548_1708 (A0A0E9LTG8)
  deamido-NAD(+) + L-glutamine + ATP + H2O = L-glutamate + AMP + diphosphate + NAD(+) + H(+) [RHEA:24384]

Sub-pathway: NAD(+) from deamido-NAD(+) (ammonia route)
Step 1 of 1: NAD(+) synthase (EC 6.3.1.5). Genes: JCM15548_14063 (A0A0E9M3C8)
  deamido-NAD(+) + NH4(+) + ATP = AMP + diphosphate + NAD(+) + H(+) [RHEA:21188]
